Glycerophospholipid metabolism in Legionella adelaidensis

Class: Membrane lipid metabolism. Proteins placed by automatic annotation (unreviewed entries).

Member: glycerol-3-phosphate dehydrogenase [NAD(P)(+)] (EC 1.1.1.94); glycerol-3-phosphate dehydrogenase (NAD(+)) (EC 1.1.1.8). Genes: gpsA (Lade_0207, A0A0W0R3A1)
  sn-glycerol 3-phosphate + NAD(+) = dihydroxyacetone phosphate + NADH + H(+) [RHEA:11092]
  sn-glycerol 3-phosphate + NADP(+) = dihydroxyacetone phosphate + NADPH + H(+) [RHEA:11096]
